One subsystem of KBase model GCF_000011185.1, a genome-scale metabolic model of Thermoplasma volcanium GSS1: 3 reactions and 3 genes.
The model file names no subsystems; reactions are grouped by the subsystem or pathway that their identifiers have in BiGG, VMH, KEGG or MetaCyc, so a group may be only a fragment of its pathway.

1. 6-Amino-2-oxohexanoate cyclation
   2-Oxo-6-aminocaproate → H2O + H+ + delta1-Piperideine-2-carboxylate  (cytosol)

2. Butanoyl-CoA:(acceptor) 2,3-oxidoreductase, EC 1.3.1.44, 1.3.8.1
   NADH + H+ + Crotonyl-CoA → NAD + Butyryl-CoA  (cytosol)
   Genes: TVG_RS05995 and TVG_RS06790

3. N6-(L-1,3-Dicarboxypropyl)-L-lysine:NAD+ oxidoreductase, EC 1.5.1.9
   H2O + NAD + Saccharopine ⇌ NADH + L-Glutamate + H+ + 2-Aminoadipate 6-semialdehyde  (cytosol)
   Genes: TVG_RS06800

Subsystem: Lysine degradation